A KEGG organism pathway
Organism: Saccharobesus litoralis (Prokaryotes > Bacteria > other Gammaproteobacteria > Saccharobesus)
Projected from a reference pathway through KEGG orthologs, so not all of it need apply to this organism.

Reaction sequence 1:
(1) Acetyl-CoA <=> Acetyl phosphate. Acetyl-CoA + Orthophosphate <=> CoA + Acetyl phosphate (R00230, EC 2.3.1.8). Catalysed by phosphate acetyltransferase: C2869_18195.
(2) Acetyl phosphate <=> Acetate. ATP + Acetate <=> ADP + Acetyl phosphate (R00315, EC 2.7.2.1). Catalysed by acetate kinase: C2869_18200.

Further reactions:
* L-Glutamate => 2-Oxoglutarate. L-Glutamate + NAD+ + H2O <=> 2-Oxoglutarate + Ammonia + NADH + H+ (R00243, EC 1.4.1.2). Catalysed by glutamate dehydrogenase: C2869_14460.
* Taurine => 5-L-Glutamyl-taurine. (5-L-Glutamyl)-peptide + Taurine <=> Peptide + 5-L-Glutamyl-taurine (R01687, EC 2.3.2.2). Catalysed by gamma-glutamyltranspeptidase / glutathione hydrolase: ggt (C2869_05525).
* L-Alanine <=> Pyruvate. L-Alanine + NAD+ + H2O <=> Pyruvate + Ammonia + NADH + H+ (R00396, EC 1.4.1.1). Catalysed by alanine dehydrogenase: ald (C2869_02910).

Name of this pathway: Taurine and hypotaurine metabolism - Saccharobesus litoralis
KEGG pathway cate00430
Class: Metabolism > Metabolism of other amino acids

Modules complete in this genome:
* Phosphate acetyltransferase-acetate kinase pathway, acetyl-CoA => acetate (M00579)
